Pathway: Tyrosine metabolism - Marivita sp. tig00000067
KEGG pathway matg00350
Organism: Marivita sp. tig00000067 (Prokaryotes > Bacteria > Alphaproteobacteria > Marivita)
Derived from the reference map by orthology, which does not show that the pathway is active here.
Class: Metabolism > Amino acid metabolism

Tyrosine degradation, tyrosine => homogentisate (module M00044, partly present)
(1) L-Tyrosine <=> 3-(4-Hydroxyphenyl)pyruvate. L-Tyrosine + 2-Oxoglutarate <=> 3-(4-Hydroxyphenyl)pyruvate + L-Glutamate (R00734, EC 2.6.1.1, 2.6.1.9). Catalysed by aspartate aminotransferase: ACMVPR_21830; aspartate aminotransferase: ACMVPR_18765; histidinol-phosphate aminotransferase: ACMVPR_00810, hisC (ACMVPR_16005).
(2) 3-(4-Hydroxyphenyl)pyruvate => Homogentisate. 3-(4-Hydroxyphenyl)pyruvate + Oxygen <=> Homogentisate + CO2 (R02521, EC 1.13.11.27). Catalysed by 4-hydroxyphenylpyruvate dioxygenase: hppD (ACMVPR_13425).
(3) Homogentisate => 4-Maleylacetoacetate. Homogentisate + Oxygen <=> 4-Maleylacetoacetate (R02519, EC 1.13.11.5). Catalysed by homogentisate 1,2-dioxygenase: hmgA (ACMVPR_09910), hmgA (ACMVPR_15455).
(4) 4-Maleylacetoacetate => 4-Fumarylacetoacetate. Reaction R03181. No gene is listed for this step.
(5) 4-Fumarylacetoacetate => Acetoacetate + Fumarate. Acetoacetate + Fumarate <=> 4-Fumarylacetoacetate + H2O (R01364, EC 3.7.1.2). Catalysed by fumarylacetoacetase: fahA (ACMVPR_09905); fumarylacetoacetate (FAA) hydrolase: ACMVPR_15450.

Further reactions
  3,4-Dihydroxy-L-phenylalanine => Dopamine. 3,4-Dihydroxy-L-phenylalanine <=> Dopamine + CO2 (R02080, EC 4.1.1.28). Catalysed by aromatic-L-amino-acid/L-tryptophan decarboxylase: ACMVPR_12525.
  L-Tyrosine => Tyramine. L-Tyrosine <=> Tyramine + CO2 (R00736, EC 4.1.1.28). Catalysed by aromatic-L-amino-acid/L-tryptophan decarboxylase: ACMVPR_12525.
  3-Fumarylpyruvate => Pyruvate + Fumarate. 3-Fumarylpyruvate + H2O <=> Fumarate + Pyruvate (R01085, EC 3.7.1.20). Catalysed by fumarylpyruvate hydrolase: ACMVPR_05510.
  2,4-Dihydroxyhept-2-enedioate => Succinate semialdehyde. Succinate semialdehyde + Pyruvate <=> 2,4-Dihydroxyhept-2-enedioate (R01647, EC 4.1.2.52). Catalysed by 4-hydroxy-2-oxoheptanedioate aldolase: ACMVPR_06830, ACMVPR_15410, ACMVPR_19985.
  Succinate semialdehyde => Succinate. Succinate semialdehyde + NAD+ + H2O <=> Succinate + NADH + H+ (R00713, EC 1.2.1.16). Catalysed by succinate-semialdehyde dehydrogenase / glutarate-semialdehyde dehydrogenase: ACMVPR_05935, ACMVPR_15415, ACMVPR_18515.
  Succinate semialdehyde => Succinate. Succinate semialdehyde + NADP+ + H2O <=> Succinate + NADPH + H+ (R00714, EC 1.2.1.16, 1.2.1.79). Catalysed by succinate-semialdehyde dehydrogenase / glutarate-semialdehyde dehydrogenase: ACMVPR_05935, ACMVPR_15415, ACMVPR_18515.
  3,4-Dihydroxyphenylethyleneglycol <=> 3,4-Dihydroxymandelaldehyde. 3,4-Dihydroxyphenylethyleneglycol + NAD+ <=> 3,4-Dihydroxymandelaldehyde + NADH + H+ (R04880, EC 1.1.1.1). Catalysed by S-(hydroxymethyl)glutathione dehydrogenase / alcohol dehydrogenase: ACMVPR_12270, ACMVPR_19655.

Other genes on the map
  ACMVPR_03295
